A KEGG organism pathway
Organism: Embiotoca jacksoni (black perch) (Eukaryotes > Animals > Fishes > other Teleostei)
Projected from a reference pathway through KEGG orthologs, so not all of it need apply to this organism.

## Reaction sequence 1
(1) Dolichyl phosphate D-mannose + [Protein]-L-serine => (Man)1 (Ser/Thr)1. Dolichyl phosphate D-mannose + [Protein]-L-serine <=> Dolichyl phosphate + G13027 (R07620, EC 2.4.1.109). Catalysed by dolichyl-phosphate-mannose-protein mannosyltransferase: pomt1 (138194701), pomt2 (138199836).
(2) (Man)1 (Ser/Thr)1 => (GlcNAc)1 (Man)1 (Ser/Thr)1. UDP-N-acetyl-D-glucosamine + G13027 <=> UDP + G13087 (R11407, EC 2.4.1.312). Catalysed by protein O-mannose beta-1,4-N-acetylglucosaminyltransferase: pomgnt2 (138194599).
(3) (GlcNAc)1 (Man)1 (Ser/Thr)1 => O-mannose core M3. G13087 + UDP-N-acetyl-D-galactosamine <=> O-mannose core M3 + UDP (R12292, EC 2.4.1.313). Catalysed by beta-1,3-N-acetylgalactosaminyltransferase 2: b3galnt2 (138195539).
(4) O-mannose core M3 => Phospho-core M3. O-mannose core M3 + ATP <=> Phospho-core M3 + ADP (R12293, EC 2.7.1.183). Catalysed by glycoprotein-mannosyl O6-kinase: pomk (138210107).
(5) New starting compound: CTP + D-Ribitol 5-phosphate => CDP-ribitol. CTP + D-Ribitol 5-phosphate <=> Diphosphate + CDP-ribitol (R02921, EC 2.7.7.40). Catalysed by D-ribitol-5-phosphate cytidylyltransferase: crppa (138193725).
(6) CDP-ribitol + Phospho-core M3 => (GalNAc)1 (GlcNAc)1 (Man)1 (Rib-ol)1 (P)2 (Ser/Thr)1. Phospho-core M3 + CDP-ribitol <=> G13093 + CMP (R12294, EC 2.7.8.-). Catalysed by fukutin: fktn (138209130).
(7) (GalNAc)1 (GlcNAc)1 (Man)1 (Rib-ol)1 (P)2 (Ser/Thr)1 => (GalNAc)1 (GlcNAc)1 (Man)1 (Rib-ol)2 (P)3 (Ser/Thr)1. G13093 + CDP-ribitol <=> G13094 + CMP (R12295, EC 2.7.8.-). Catalysed by fukutin-related protein: fkrp (138197348).
(8) (GalNAc)1 (GlcNAc)1 (Man)1 (Rib-ol)2 (P)3 (Ser/Thr)1 => (GalNAc)1 (GlcNAc)1 (Man)1 (Rib-ol)2 (Xyl)1 (P)3 (Ser/Thr)1. UDP-D-xylose + G13094 <=> UDP + G13095 (R12244, EC 2.4.2.61). Catalysed by alpha-dystroglycan beta1,4-xylosyltransferase: rxylt1 (138206381).
(9) (GalNAc)1 (GlcNAc)1 (Man)1 (Rib-ol)2 (Xyl)1 (P)3 (Ser/Thr)1 => (GalNAc)1 (GlcA)1 (GlcNAc)1 (Man)1 (Rib-ol)2 (Xyl)1 (P)3 (Ser/Thr)1. G13095 + UDP-D-glucuronate <=> G13096 + UDP (R12296, EC 2.4.1.-). Catalysed by beta-1,4-glucuronyltransferase 1: b4gat1 (138212004).
(10) (GalNAc)1 (GlcA)1 (GlcNAc)1 (Man)1 (Rib-ol)2 (Xyl)1 (P)3 (Ser/Thr)1 => (GalNAc)1 (GlcA)1 (GlcNAc)1 (Man)1 (Rib-ol)2 (Xyl)2 (P)3 (Ser/Thr)1. G13096 + UDP-D-xylose <=> G13097 + UDP (R12297, EC 2.4.2.-). Catalysed by glycosyltransferase-like protein LARGE: large2 (138192310), large1 (138202423).
(11) (GalNAc)1 (GlcA)1 (GlcNAc)1 (Man)1 (Rib-ol)2 (Xyl)2 (P)3 (Ser/Thr)1 => (GalNAc)1 (GlcA)2 (GlcNAc)1 (Man)1 (Rib-ol)2 (Xyl)2 (P)3 (Ser/Thr)1. G13097 + UDP-D-glucuronate <=> G13098 + UDP (R12298, EC 2.4.1.-). Catalysed by glycosyltransferase-like protein LARGE: large2, large1.

## Further reactions
* (Man)1 (Ser/Thr)1 => (GlcNAc)1 (Man)1 (Ser/Thr)1. UDP-N-acetyl-D-glucosamine + G13027 <=> UDP + G13026 (R07619, EC 2.4.1.-). Catalysed by beta-1,2-N-acetylglucosaminyltransferase: pomgnt1 (138200335).

## Other genes on the map
* b3gat1b (138196735): (RefSeq) galactosylgalactosylxylosylprotein 3-beta-glucuronosyltransferase 1 [K00735; EC 2.4.1.135]
* 138197144: galactosylgalactosylxylosylprotein 3-beta-glucuronosyltransferase 1 isoform X1 [K00735; EC 2.4.1.135]
* st3gal3b (138192262): (RefSeq) ST3 beta-galactoside alpha-2,3-sialyltransferase 3b isoform X1 [K00781; EC 2.4.3.6]
* 138199087: CMP-N-acetylneuraminate-beta-1,4-galactoside alpha-2,3-sialyltransferase-like [K00781; EC 2.4.3.6]
* fut9a (138200089): (RefSeq) 4-galactosyl-N-acetylglucosaminide 3-alpha-L-fucosyltransferase 9 [K03663; EC 2.4.1.152]
* 138199448: beta-1,4-galactosyltransferase 1-like [K07966; EC 2.4.1.22, 2.4.1.90, 2.4.1.38, 2.4.1.-]
* b4galt1l (138212816): (RefSeq) beta-1,4-galactosyltransferase 1 isoform X1 [K07966; EC 2.4.1.22, 2.4.1.90, 2.4.1.38, 2.4.1.-]
* b4galt2 (138203091): (RefSeq) beta-1,4-galactosyltransferase 2 [K07967; EC 2.4.1.22, 2.4.1.90, 2.4.1.38, 2.4.1.-]
* b4galt3 (138192900): (RefSeq) beta-1,4-galactosyltransferase 3 [K07968; EC 2.4.1.90, 2.4.1.38, 2.4.1.-]
* 138214676: LOW QUALITY PROTEIN: beta-1,4-galactosyltransferase 3 [K07968; EC 2.4.1.90, 2.4.1.38, 2.4.1.-]
* chst10 (138208496): carbohydrate 3-sulfotransferase 10 [K09674; EC 2.8.2.-]
* b3gat2 (138213583): (RefSeq) galactosylgalactosylxylosylprotein 3-beta-glucuronosyltransferase 2 [K10157; EC 2.4.1.135]

The pathway described above: Mannose type O-glycan biosynthesis - Embiotoca jacksoni (black perch)
KEGG pathway eja00515
Class: Metabolism > Glycan biosynthesis and metabolism

## Modules complete in this genome
* O-glycan biosynthesis, mannose type (core M3) (M00872)
